Clusters of the STRING functional association network
Organism: Solanum tuberosum

Venom allergen 5-like, and Thaumatin family: M0ZTM7_SOLTU, M0ZTM8_SOLTU, M1A2A7_SOLTU, M1A2A9_SOLTU, M1AZK0_SOLTU
U2AF complex: M0ZHK4_SOLTU, M1AYI6_SOLTU, M1B991_SOLTU, M1BUV1_SOLTU, M1C1P3_SOLTU, M1CIM7_SOLTU, M1CQQ0_SOLTU, M1DPM6_SOLTU
Allergen V5/Tpx-1-related, conserved site, and GDSL esterase/lipase GLIP1-5/GLL25: M0ZJH6_SOLTU, M1A2A2_SOLTU, M1A2A8_SOLTU, M1A2B0_SOLTU, M1A752_SOLTU, M1AMQ4_SOLTU, RCR3, M1BHI6_SOLTU, M1C7J6_SOLTU, M1C7J7_SOLTU, M1D3H2_SOLTU, M1DFN5_SOLTU, M1DTJ6_SOLTU
Allergen V5/Tpx-1-related, conserved site, and Peptidase S9A, N-terminal domain: M0ZJH6_SOLTU, M1A2B0_SOLTU, M1AMQ4_SOLTU, RCR3, M1BHI6_SOLTU, M1C7J6_SOLTU, M1C7J7_SOLTU
Mixed, incl. Thaumatin family, and Transmembrane protein 41A/B: M0ZGD6_SOLTU, M0ZVR4_SOLTU, M1A4T8_SOLTU, M1A6R3_SOLTU, M1AUK1_SOLTU, M1BBU6_SOLTU, M1BCD6_SOLTU, M1BH90_SOLTU, M1BZP2_SOLTU, M1C309_SOLTU, M1CCH0_SOLTU, M1D3L7_SOLTU, STS14
CAP domain, and Thaumatin family: M1A4T8_SOLTU, M1A6R3_SOLTU, M1BZP2_SOLTU, M1C309_SOLTU, STS14
Mixed, incl. Serine incorporator (Serinc), and Response to sodium phosphate: M0ZIN9_SOLTU, M0ZJ95_SOLTU, M0ZXH2_SOLTU, M0ZXT0_SOLTU, M1A832_SOLTU, M1A851_SOLTU, M1AA90_SOLTU, M1AAD9_SOLTU, M1ABD4_SOLTU, M1ACU8_SOLTU, M1AKM9_SOLTU, M1ANB0_SOLTU, M1ATZ0_SOLTU, M1B441_SOLTU, M1B8W4_SOLTU, M1BPQ5_SOLTU, M1C0I7_SOLTU, M1C7L7_SOLTU, M1CB72_SOLTU, M1CEN8_SOLTU, M1CF99_SOLTU, M1CK46_SOLTU, M1D198_SOLTU, M1D4Q7_SOLTU
Mixed, incl. Response to sodium phosphate, and Serine incorporator (Serinc): M0ZIN9_SOLTU, M0ZJ95_SOLTU, M0ZXH2_SOLTU, M1A832_SOLTU, M1AA90_SOLTU, M1AAD9_SOLTU, M1ABD4_SOLTU, M1ACU8_SOLTU, M1AKM9_SOLTU, M1ANB0_SOLTU, M1ATZ0_SOLTU, M1B8W4_SOLTU, M1BPQ5_SOLTU, M1C7L7_SOLTU, M1CK46_SOLTU, M1D198_SOLTU
Mixed, incl. Response to sodium phosphate, and PCH1: M0ZIN9_SOLTU, M0ZJ95_SOLTU, M1A832_SOLTU, M1AA90_SOLTU, M1AAD9_SOLTU, M1ACU8_SOLTU, M1ANB0_SOLTU, M1ATZ0_SOLTU, M1C7L7_SOLTU, M1CK46_SOLTU
Mixed, incl. PCH1, and Response to sodium phosphate: M1A832_SOLTU, M1AA90_SOLTU, M1ACU8_SOLTU, M1C7L7_SOLTU, M1CK46_SOLTU
Mixed, incl. Reactive oxygen species biosynthetic process, and Serine incorporator (Serinc): M0ZXT0_SOLTU, M1A851_SOLTU, M1B441_SOLTU, M1C0I7_SOLTU, M1CF99_SOLTU
Mixed, incl. Chitinase class I, and PRONE domain: M0ZJ53_SOLTU, M0ZQ29_SOLTU, M0ZRX4_SOLTU, M0ZUC4_SOLTU, M0ZZZ2_SOLTU, M1AFJ4_SOLTU, M1AFN9_SOLTU, M1AU24_SOLTU, M1B796_SOLTU, M1B9H3_SOLTU, M1BLR7_SOLTU, M1BMB2_SOLTU, M1BMB3_SOLTU, M1BNG3_SOLTU, M1BV97_SOLTU, M1BWE6_SOLTU, M1BY86_SOLTU, M1C7Y0_SOLTU, M1CBB0_SOLTU, M1CBX3_SOLTU, M1CHM9_SOLTU, M1CHQ7_SOLTU, M1CJU2_SOLTU, M1D242_SOLTU, M1DW01_SOLTU, CHIT_SOLTU, RBCS-2A, RBCS-2B, CHTB2
Mixed, incl. Chitinase class I, and PRONE domain: M0ZQ29_SOLTU, M0ZRX4_SOLTU, M0ZUC4_SOLTU, M0ZZZ2_SOLTU, M1AFJ4_SOLTU, M1AFN9_SOLTU, M1B796_SOLTU, M1B9H3_SOLTU, M1BLR7_SOLTU, M1BMB2_SOLTU, M1BMB3_SOLTU, M1BNG3_SOLTU, M1BV97_SOLTU, M1BY86_SOLTU, M1C7Y0_SOLTU, M1CBB0_SOLTU, M1CBX3_SOLTU, M1CHM9_SOLTU, M1CHQ7_SOLTU, M1CJU2_SOLTU, M1D242_SOLTU, M1DW01_SOLTU, CHIT_SOLTU, CHTB2
Mixed, incl. PRONE domain, and Transcription factor IND-like: M0ZQ29_SOLTU, M0ZRX4_SOLTU, M1AFJ4_SOLTU, M1B796_SOLTU, M1BLR7_SOLTU, M1BMB2_SOLTU, M1BMB3_SOLTU, M1BNG3_SOLTU, M1BV97_SOLTU, M1C7Y0_SOLTU, M1CHM9_SOLTU, M1CHQ7_SOLTU, M1D242_SOLTU, M1DW01_SOLTU
PRONE domain, and Rho GTPase-activating protein 1-5: M0ZQ29_SOLTU, M1B796_SOLTU, M1BLR7_SOLTU, M1BNG3_SOLTU, M1C7Y0_SOLTU, M1CHM9_SOLTU, M1D242_SOLTU
Glycosyl hydrolase family 9, and K-box region: M0ZRX4_SOLTU, M1AFJ4_SOLTU, M1BMB2_SOLTU, M1BMB3_SOLTU, M1CHQ7_SOLTU
Chitinase class I, and Glyco_18: M0ZUC4_SOLTU, M0ZZZ2_SOLTU, M1AFN9_SOLTU, M1B9H3_SOLTU, M1BY86_SOLTU, M1CBB0_SOLTU, M1CBX3_SOLTU, M1CJU2_SOLTU, CHIT_SOLTU, CHTB2
Chitinase class I, and Glyco_18: M0ZUC4_SOLTU, M0ZZZ2_SOLTU, M1B9H3_SOLTU, M1BY86_SOLTU, CHIT_SOLTU
Ribulose bisphosphate carboxylase, small chain, and Protein CbbY-like: M0ZJ53_SOLTU, M1AU24_SOLTU, M1BWE6_SOLTU, RBCS-2A, RBCS-2B
Mixed, incl. Protein of unknown function DUF4666, and Defense response to nematode: M0ZIU4_SOLTU, SNI1, M1AXP3_SOLTU, M1BJL8_SOLTU, M1C3S2_SOLTU, M1CW48_SOLTU, M1DDM5_SOLTU
Mixed, incl. Small auxin-up RNA, and Mature ribosome assembly: M0ZH94_SOLTU, M0ZIY3_SOLTU, M0ZJM7_SOLTU, M0ZJR1_SOLTU, M0ZLU9_SOLTU, M0ZTR0_SOLTU, M0ZUB0_SOLTU, M0ZW86_SOLTU, M1A1Z6_SOLTU, M1A1Z8_SOLTU, M1A1Z9_SOLTU, M1A6F0_SOLTU, M1A7Z9_SOLTU, M1AB69_SOLTU, M1ABH1_SOLTU, M1ACY1_SOLTU, M1ALT5_SOLTU, M1AUI1_SOLTU, M1B0Z0_SOLTU, M1B130_SOLTU, M1B1A1_SOLTU, M1B1A2_SOLTU, M1B3Y9_SOLTU, M1B5L6_SOLTU, M1BDH6_SOLTU, M1BHA1_SOLTU, M1BJQ4_SOLTU, M1BL10_SOLTU, M1BX06_SOLTU, M1BZF2_SOLTU, M1BZK4_SOLTU, M1BZK7_SOLTU, M1C6W2_SOLTU, M1C747_SOLTU, M1C8K9_SOLTU, M1CIB0_SOLTU, M1CLC8_SOLTU, M1CME7_SOLTU, M1CNQ4_SOLTU, M1D1D5_SOLTU, M1D784_SOLTU, M1DJJ9_SOLTU
Mature ribosome assembly, and Small auxin-up RNA: M1A1Z6_SOLTU, M1A1Z8_SOLTU, M1A1Z9_SOLTU, M1A7Z9_SOLTU, M1ACY1_SOLTU, M1B0Z0_SOLTU, M1B130_SOLTU, M1B1A1_SOLTU, M1B1A2_SOLTU, M1B3Y9_SOLTU, M1B5L6_SOLTU, M1BDH6_SOLTU, M1BHA1_SOLTU, M1BJQ4_SOLTU, M1BZK4_SOLTU, M1BZK7_SOLTU, M1C747_SOLTU, M1CME7_SOLTU, M1CNQ4_SOLTU, M1D784_SOLTU, M1DJJ9_SOLTU
Mixed, incl. Mature ribosome assembly, and Myosin II binding: M1A7Z9_SOLTU, M1ACY1_SOLTU, M1B0Z0_SOLTU, M1B3Y9_SOLTU, M1B5L6_SOLTU, M1BHA1_SOLTU, M1BJQ4_SOLTU, M1C747_SOLTU, M1CME7_SOLTU, M1CNQ4_SOLTU, M1D784_SOLTU
Mature ribosome assembly, and Vesicle fusion: M1A7Z9_SOLTU, M1B5L6_SOLTU, M1BJQ4_SOLTU, M1C747_SOLTU, M1CME7_SOLTU
Auxin responsive protein: M1A1Z6_SOLTU, M1A1Z9_SOLTU, M1B1A2_SOLTU, M1BDH6_SOLTU, M1BZK4_SOLTU, M1BZK7_SOLTU, M1DJJ9_SOLTU
Mixed, incl. Splicing factor 1, helix-hairpin domain, and Luc7-related: B13G_25, M0ZG62_SOLTU, M0ZTS5_SOLTU, M1AAZ5_SOLTU, M1AZ20_SOLTU, M1B6U8_SOLTU, M1BMJ0_SOLTU, M1BY90_SOLTU, M1C1P1_SOLTU, M1C4E2_SOLTU, M1C5K2_SOLTU, M1D213_SOLTU, M1D562_SOLTU
Mixed, incl. Transport and Golgi organisation 2, and post-mRNA release spliceosomal complex: M0ZH94_SOLTU, M0ZIY3_SOLTU, M0ZJM7_SOLTU, M0ZJR1_SOLTU, M0ZLU9_SOLTU, M0ZTR0_SOLTU, M0ZUB0_SOLTU, M0ZW86_SOLTU, M1A6F0_SOLTU, M1AB69_SOLTU, M1ABH1_SOLTU, M1ALT5_SOLTU, M1AUI1_SOLTU, M1BL10_SOLTU, M1BX06_SOLTU, M1BZF2_SOLTU, M1C8K9_SOLTU, M1CIB0_SOLTU, M1CLC8_SOLTU, M1D1D5_SOLTU
Mostly uncharacterized, incl. Saf4/Yju2 protein, and Cwf19-like protein: M0ZH94_SOLTU, M0ZJM7_SOLTU, M0ZJR1_SOLTU, M0ZLU9_SOLTU, M0ZUB0_SOLTU, M1A6F0_SOLTU, M1ABH1_SOLTU, M1AUI1_SOLTU, M1BL10_SOLTU, M1C8K9_SOLTU, M1D1D5_SOLTU
Mixed, incl. Saf4/Yju2 protein, and Mitotic DNA replication: M0ZJM7_SOLTU, M0ZUB0_SOLTU, M1A6F0_SOLTU, M1ABH1_SOLTU, M1D1D5_SOLTU
Transport and Golgi organisation 2, and Tetraspani, plant: M0ZTR0_SOLTU, M0ZW86_SOLTU, M1AB69_SOLTU, M1ALT5_SOLTU, M1BZF2_SOLTU
Mixed, incl. Luc7-related, and PWI domain superfamily: M0ZG62_SOLTU, M0ZTS5_SOLTU, M1B6U8_SOLTU, M1BY90_SOLTU, M1C4E2_SOLTU, M1C5K2_SOLTU, M1D213_SOLTU
Mostly uncharacterized, incl. Golgi to vacuole transport, and Protein NDR1-like: M0ZPQ3_SOLTU, M0ZPR6_SOLTU, M0ZR85_SOLTU, M0ZSK8_SOLTU, M0ZZY4_SOLTU, M1A261_SOLTU, M1A2B8_SOLTU, M1A2C5_SOLTU, M1A2M5_SOLTU, M1A3R2_SOLTU, M1A6X3_SOLTU, M1ABD0_SOLTU, M1AER5_SOLTU, M1AFK3_SOLTU, M1AFK6_SOLTU, M1AGN9_SOLTU, M1AL89_SOLTU, M1AQ98_SOLTU, M1AS91_SOLTU, M1AW53_SOLTU, M1AX05_SOLTU, M1AX75_SOLTU, M1AXD3_SOLTU, M1B1D8_SOLTU, M1B2U4_SOLTU, M1B3Z2_SOLTU, M1B5W5_SOLTU, M1B9S6_SOLTU, M1BKH6_SOLTU, M1BNY4_SOLTU, M1BQH1_SOLTU, M1BVI7_SOLTU, M1BY95_SOLTU, M1C1C5_SOLTU, M1CCA5_SOLTU, M1CF38_SOLTU, M1CGR5_SOLTU, M1CGU3_SOLTU, M1CY07_SOLTU, M1D1T5_SOLTU, M1D357_SOLTU, M1D4A1_SOLTU, M1D4U8_SOLTU, M1D7M6_SOLTU, M1DW67_SOLTU, M1DZJ4_SOLTU, M1E167_SOLTU
Mixed, incl. Golgi to vacuole transport, and Transmembrane protein DDB_G0292058-like: M0ZR85_SOLTU, M0ZZY4_SOLTU, M1A2C5_SOLTU, M1A2M5_SOLTU, M1A6X3_SOLTU, M1ABD0_SOLTU, M1AER5_SOLTU, M1AFK6_SOLTU, M1AGN9_SOLTU, M1AL89_SOLTU, M1AQ98_SOLTU, M1AS91_SOLTU, M1AX75_SOLTU, M1AXD3_SOLTU, M1B1D8_SOLTU, M1B3Z2_SOLTU, M1B5W5_SOLTU, M1B9S6_SOLTU, M1BNY4_SOLTU, M1BY95_SOLTU, M1C1C5_SOLTU, M1CF38_SOLTU, M1CGR5_SOLTU, M1CGU3_SOLTU, M1CY07_SOLTU, M1D1T5_SOLTU, M1D357_SOLTU, M1D4A1_SOLTU, M1D7M6_SOLTU, M1DW67_SOLTU, M1DZJ4_SOLTU
Mixed, incl. Golgi to vacuole transport, and Transmembrane protein DDB_G0292058-like: M0ZZY4_SOLTU, M1A2C5_SOLTU, M1A2M5_SOLTU, M1A6X3_SOLTU, M1ABD0_SOLTU, M1AFK6_SOLTU, M1AGN9_SOLTU, M1AL89_SOLTU, M1AQ98_SOLTU, M1AS91_SOLTU, M1AX75_SOLTU, M1B3Z2_SOLTU, M1B5W5_SOLTU, M1B9S6_SOLTU, M1BNY4_SOLTU, M1BY95_SOLTU, M1C1C5_SOLTU, M1CF38_SOLTU, M1CGR5_SOLTU, M1CY07_SOLTU, M1D1T5_SOLTU, M1D357_SOLTU, M1D4A1_SOLTU, M1DW67_SOLTU, M1DZJ4_SOLTU
Mixed, incl. Golgi to vacuole transport, and Root cap: M0ZZY4_SOLTU, M1A2C5_SOLTU, M1A6X3_SOLTU, M1ABD0_SOLTU, M1AGN9_SOLTU, M1AL89_SOLTU, M1B5W5_SOLTU, M1BNY4_SOLTU, M1BY95_SOLTU, M1C1C5_SOLTU, M1CF38_SOLTU, M1CY07_SOLTU, M1D357_SOLTU, M1DW67_SOLTU, M1DZJ4_SOLTU
Golgi to vacuole transport, and Root cap: M0ZZY4_SOLTU, M1A6X3_SOLTU, M1ABD0_SOLTU, M1AGN9_SOLTU, M1BNY4_SOLTU, M1C1C5_SOLTU, M1CF38_SOLTU, M1CY07_SOLTU, M1D357_SOLTU, M1DZJ4_SOLTU
Golgi to vacuole transport: M1ABD0_SOLTU, M1CF38_SOLTU, M1CY07_SOLTU, M1D357_SOLTU, M1DZJ4_SOLTU
Transmembrane protein At4g13530-like, and Transmembrane protein DDB_G0292058-like: M1AFK6_SOLTU, M1AQ98_SOLTU, M1AX75_SOLTU, M1B9S6_SOLTU, M1CGR5_SOLTU
Protein PSK SIMULATOR, and Preprophase band: M0ZR85_SOLTU, M1AER5_SOLTU, M1AXD3_SOLTU, M1CGU3_SOLTU, M1D7M6_SOLTU
Mixed, incl. Protein NDR1-like, and Membrane-associated kinase regulator 2/5: M0ZPQ3_SOLTU, M0ZPR6_SOLTU, M0ZSK8_SOLTU, M1A261_SOLTU, M1A2B8_SOLTU, M1AW53_SOLTU, M1AX05_SOLTU, M1B2U4_SOLTU, M1BKH6_SOLTU, M1BQH1_SOLTU, M1BVI7_SOLTU, M1CCA5_SOLTU, M1D4U8_SOLTU, M1E167_SOLTU
